DTTP biosynthesis in Domibacillus aminovorans

Class: Pyrimidine metabolism. Proteins placed by automatic annotation (unreviewed entries).

Member: thymidylate synthase (EC 2.1.1.45). Genes: thyA (AWH49_14565, A0A177L5H6)
  dUMP + (6R)-5,10-methylene-5,6,7,8-tetrahydrofolate = 7,8-dihydrofolate + dTMP [RHEA:12104]
